UTP and CTP dephosphorylation I

Organism: Fragaria vesca subsp. Vesca
Source: Fvesca_vescaCyc enzyme list, placed on PMN pathways by enzyme name (computationally predicted pathway/genome database)

Reaction steps:
1. 2 H2O + UTP => 2 H+ + 2 phosphate + UMP (EC 3.6.1.5; RXN-12199)
   no enzyme is linked to this step in the database
2. UMP + H2O => uridine + phosphate (EC 3.1.3.5; RXN-14025)
   no enzyme is linked to this step in the database
3. 2 H2O + CTP => 2 H+ + 2 phosphate + CMP (EC 3.6.1.5; RXN-12200)
   no enzyme is linked to this step in the database
4. CMP + H2O => cytidine + phosphate (EC 3.1.3.91, 3.1.3.5; RXN-14026)
   enzyme: CMP phosphatase, encoded by FvH4_7g05460
5. ATP + UTP + L-glutamine + H2O => 2 H+ + ADP + phosphate + CTP + L-glutamate (EC 6.3.4.2; CTPSYN-RXN)
   enzyme: CTP synthetase, encoded by FvH4_7g16732, FvH4_3g13530, FvH4_3g13560, FvH4_3g28912, FvH4_5g39590, FvH4_6g21841, FvH4_2g03371

Genes (8): FvH4_7g05460, FvH4_7g16732, FvH4_3g13530, FvH4_3g13560, FvH4_3g28912, FvH4_5g39590, FvH4_6g21841, FvH4_2g03371

Identifier: PWY-7185
Synonyms: pyrimidine nucleotides dephosphorylation
Pathway class: UTP and CTP Dephosphorylation
Linked pathways: UTP -> superpathway of pyrimidine ribonucleotides de novo biosynthesis
Evidence in the reference record: computational

Summary (from the reference record of this pathway):
General Background The de novo pathway of pyrimidine nucleotide synthesis produces only the uridine ribonucleotide UMP. All other ribo- and deoxyribonucleotides have to be derived from that nucleotide. Neither UMP nor UDP can be directly converted to CMP or CDP, respectively. The only uridine-based nucleotide that can be converted to a cytidine-based nucleotide is the triphosphate form UTP. Thus the conversion of uridine-based nucleotides to cytidine-based nucleotides involves the phosphorylation of the de novo-synthesized UMP to UTP and its conversion to CTP (see UTP and CTP de novo biosynthesis). Since the mono- and diphosphate forms are essential for protein and lipid glycosylation reactions (for example, in compounds such as CDP-glycerol and CMP-3-deoxy-β-D-manno-octulosonate), nucleotide triphosphates need to be dephosphorylated to the mono- and diphosphate forms. There are many enzymes that catalyze phosphorylation, dephosphorylation, and amination of pyrimidine nucleotides, and these enzymes are often restricted to specific taxonomic groups. Thus, several pathway variants exist in MetaCyc to describe these transformations. About This Pathway This pathway is predicted to occur only in eukaryotes and thermophilic bacteria and archaea, since one of its key enzymes, EC 3.6.1.15, nucleoside-triphosphatase, is not present in mesophilic bacteria (note that in this pathway display, the reactions of this enzyme are actually labeled as [EC 3.6.1.5]). This enzyme removes the terminal phosphate group from nucleoside triphosphates, generating the corresponding diphophates. Even though the enzymes EC 6.3.4.2, CTP synthase (glutamine hydrolysing), CTP synthase, and EC 3.1.3.5, 5′-nucleotidase, 5′-nucleotidase, have not been studied in plants at this time, they are predicted to function in them [PMID 16669783].
